Organism: Frateuria terrea. Proteins placed by automatic annotation (unreviewed entries).

Member: 3-deoxy-8-phosphooctulonate synthase (EC 2.5.1.55). Genes: kdsA (SAMN04487997_1784, A0A1H6U8I3)
  D-arabinose 5-phosphate + phosphoenolpyruvate + H2O = 3-deoxy-alpha-D-manno-2-octulosonate-8-phosphate + phosphate [RHEA:14053]
Member: Kdo2-lipid IVA acyltransferase (EC 2.3.1.241). Genes: lpxL (SAMN04487997_2599, A0A1H6WHI1)
  an alpha-Kdo-(2->4)-alpha-Kdo-(2->6)-lipid IVA + a fatty acyl-[ACP] = an alpha-Kdo-(2->4)-alpha-Kdo-(2->6)-(acyl)-lipid IVA + holo-[ACP] [RHEA:69396]

Pathway: lipopolysaccharide biosynthesis (bacterial outer membrane biogenesis) in Frateuria terrea.
